Pathway: Propanoate metabolism - Paraburkholderia caribensis
KEGG pathway bcai00640
Organism: Paraburkholderia caribensis (Prokaryotes > Bacteria > Betaproteobacteria > Paraburkholderia)
Genes are placed on KEGG's reference pathway by orthology. The organism may not use every step.
Class: Metabolism > Carbohydrate metabolism

Methylcitrate cycle (module M00982, complete in this genome)
1) Oxaloacetate + Propanoyl-CoA <=> 2-Methylcitrate. 2-Methylcitrate + CoA <=> Propanoyl-CoA + Oxaloacetate + H2O (R00931, EC 2.3.3.5). Catalysed by 2-methylcitrate synthase: K788_0000946, K788_0005067.
2) 2-Methylcitrate => 2-Methyl-trans-aconitate. 2-Methylcitrate <=> 2-Methyl-trans-aconitate + H2O (R11263, EC 4.2.1.117). Catalysed by 2-methylcitrate dehydratase (2-methyl-trans-aconitate forming): K788_0005068.
3) 2-Methyl-trans-aconitate <=> (Z)-But-2-ene-1,2,3-tricarboxylate (R11264, EC 5.3.3.-). Catalysed by 2-methylaconitate isomerase: K788_0005069.
Alternative to steps 2-3: 2-Methylcitrate => (Z)-But-2-ene-1,2,3-tricarboxylate. 2-Methylcitrate <=> (Z)-But-2-ene-1,2,3-tricarboxylate + H2O (R04424, EC 4.2.1.79). Catalysed by 2-methylcitrate dehydratase: K788_0000944, K788_0004381, K788_0000481.
4) (Z)-But-2-ene-1,2,3-tricarboxylate <=> (2S,3R)-3-Hydroxybutane-1,2,3-tricarboxylate. (2S,3R)-3-Hydroxybutane-1,2,3-tricarboxylate <=> (Z)-But-2-ene-1,2,3-tricarboxylate + H2O (R04425, EC 4.2.1.99). Catalysed by aconitate hydratase 2 / 2-methylisocitrate dehydratase: K788_0006079.
5) (2S,3R)-3-Hydroxybutane-1,2,3-tricarboxylate <=> Succinate. (2S,3R)-3-Hydroxybutane-1,2,3-tricarboxylate <=> Pyruvate + Succinate (R00409, EC 4.1.3.30). Catalysed by methylisocitrate lyase: K788_0000947, K788_0005066.
6) Succinate => Fumarate. Quinone + Succinate <=> Hydroquinone + Fumarate (R02164, EC 1.3.5.1). Catalysed by succinate dehydrogenase flavoprotein subunit: K788_0000953, K788_0002052; succinate dehydrogenase iron-sulfur subunit: K788_0000954, K788_0002053; succinate dehydrogenase cytochrome b subunit: K788_0000951, K788_0002050; succinate dehydrogenase membrane anchor subunit: K788_0000952, K788_0002051.
7) Fumarate => (S)-Malate. (S)-Malate <=> Fumarate + H2O (R01082, EC 4.2.1.2). Catalysed by fumarate hydratase, class I: K788_0002226; fumarate hydratase, class II: K788_0001358, K788_0003436.
8) (S)-Malate => Oxaloacetate. (S)-Malate + NAD+ <=> Oxaloacetate + NADH + H+ (R00342, EC 1.1.1.37). Catalysed by malate dehydrogenase: K788_0000949.

Further reactions
Propanoyl-CoA <=> Propenoyl-CoA. Electron-transferring flavoprotein + Propanoyl-CoA <=> Reduced electron-transferring flavoprotein + Propenoyl-CoA (R04432, EC 1.3.8.1). Catalysed by butyryl-CoA dehydrogenase: K788_0004146.
Propenoyl-CoA <=> 3-Hydroxypropionyl-CoA. 3-Hydroxypropionyl-CoA <=> Propenoyl-CoA + H2O (R03045, EC 4.2.1.17). Catalysed by enoyl-CoA hydratase: K788_0002681.
3-Oxopropanoate => Acetyl-CoA. 3-Oxopropanoate + CoA + NAD+ <=> Acetyl-CoA + CO2 + NADH + H+ (R00705, EC 1.2.1.18, 1.2.1.27). Catalysed by malonate-semialdehyde dehydrogenase (acetylating) / methylmalonate-semialdehyde dehydrogenase: K788_0004367, K788_0003602, K788_0004216, K788_0008226.
3-Oxopropanoate => Acetyl-CoA. 3-Oxopropanoate + CoA + NADP+ <=> Acetyl-CoA + CO2 + NADPH + H+ (R00706, EC 1.2.1.18). Catalysed by malonate-semialdehyde dehydrogenase (acetylating) / methylmalonate-semialdehyde dehydrogenase: K788_0004367, K788_0003602, K788_0004216, K788_0008226.
(R)-Methylmalonyl-CoA <=> Succinyl-CoA (R00833, EC 5.4.99.2). Catalysed by methylmalonyl-CoA mutase: K788_0001189; methylmalonyl-CoA mutase, N-terminal domain: K788_0004200; methylmalonyl-CoA mutase, C-terminal domain: K788_0004201.
Propanoyl-CoA <=> Propionyladenylate. Propionyladenylate + CoA <=> AMP + Propanoyl-CoA (R00926, EC 6.2.1.1, 6.2.1.17). Catalysed by acetyl-CoA synthetase: K788_0002254, K788_0002231, K788_0008225; propionyl-CoA synthetase: K788_0005669.
Propionyladenylate <=> Propanoate. ATP + Propanoate <=> Diphosphate + Propionyladenylate (R01354, EC 6.2.1.1, 6.2.1.17). Catalysed by acetyl-CoA synthetase: K788_0002254, K788_0002231, K788_0008225; propionyl-CoA synthetase: K788_0005669.
Propanoate <=> Propanoyl-CoA. ATP + Propanoate + CoA <=> ADP + Orthophosphate + Propanoyl-CoA (R00920, EC 6.2.1.13). Catalysed by acetate---CoA ligase (ADP-forming): K788_0001689.
Propanoyl phosphate <=> Propanoyl-CoA. Propanoyl-CoA + Orthophosphate <=> Propanoyl phosphate + CoA (R00921, EC 2.3.1.8). Catalysed by phosphate acetyltransferase: K788_0005182.
Thiamin diphosphate + 2-Oxobutanoate => 2-(alpha-Hydroxypropyl)thiamine diphosphate. 2-Oxobutanoate + Thiamin diphosphate <=> 2-(alpha-Hydroxypropyl)thiamine diphosphate + CO2 (R10996, EC 1.2.4.4). Catalysed by 2-oxoisovalerate dehydrogenase E1 component subunit alpha: K788_0004299; 2-oxoisovalerate dehydrogenase E1 component subunit beta: K788_0004300.
2-(alpha-Hydroxypropyl)thiamine diphosphate + Enzyme N6-(lipoyl)lysine <=> Enzyme N6-(S-propyldihydrolipoyl)lysine + Thiamin diphosphate (R10997, EC 1.2.4.4). Catalysed by 2-oxoisovalerate dehydrogenase E1 component subunit alpha: K788_0004299; 2-oxoisovalerate dehydrogenase E1 component subunit beta: K788_0004300.
Enzyme N6-(S-propyldihydrolipoyl)lysine => Enzyme N6-(dihydrolipoyl)lysine + Propanoyl-CoA. Propanoyl-CoA + Enzyme N6-(dihydrolipoyl)lysine <=> CoA + Enzyme N6-(S-propyldihydrolipoyl)lysine (R10998, EC 2.3.1.168). Catalysed by 2-oxoisovalerate dehydrogenase E2 component (dihydrolipoyl transacylase): K788_0004301.
Enzyme N6-(dihydrolipoyl)lysine => Enzyme N6-(lipoyl)lysine. Enzyme N6-(dihydrolipoyl)lysine + NAD+ <=> Enzyme N6-(lipoyl)lysine + NADH + H+ (R07618, EC 1.8.1.4). Catalysed by dihydrolipoyl dehydrogenase: K788_0002417, K788_0007470, K788_0002812.
Propanoate <=> Propanoyl-CoA. Acetyl-CoA + Propanoate <=> Acetate + Propanoyl-CoA (R00928, EC 2.8.3.1). Catalysed by propionate CoA-transferase: K788_0006984, K788_0000865.
Propanoate <=> Propanoyl phosphate. ATP + Propanoate <=> ADP + Propanoyl phosphate (R01353, EC 2.7.2.1). Catalysed by acetate kinase: K788_0005181.
Propenoyl-CoA => Propanoyl-CoA. Propanoyl-CoA + NADP+ <=> Propenoyl-CoA + NADPH + H+ (R00919, EC 1.3.1.-). Catalysed by acrylyl-CoA reductase (NADPH): K788_0003948.
3-Oxopropanoate <=> beta-Alanine. L-Alanine + 3-Oxopropanoate <=> Pyruvate + beta-Alanine (R00907, EC 2.6.1.18). Catalysed by beta-alanine--pyruvate transaminase: K788_0008109.
beta-Alanine <=> 3-Oxopropanoate. beta-Alanine + 2-Oxoglutarate <=> 3-Oxopropanoate + L-Glutamate (R00908, EC 2.6.1.19). Catalysed by 4-aminobutyrate aminotransferase: K788_0000003.
Acetyl-CoA => Malonyl-CoA. ATP + Acetyl-CoA + HCO3- <=> ADP + Orthophosphate + Malonyl-CoA (R00742, EC 6.4.1.2). Catalysed by acetyl-CoA carboxylase, biotin carboxylase subunit: K788_0006863; acetyl-CoA carboxylase carboxyl transferase subunit alpha: K788_0003717; acetyl-CoA carboxylase carboxyl transferase subunit beta: K788_0000969; acetyl-CoA carboxylase biotin carboxyl carrier protein: K788_0006864.
(S)-Methylmalonate semialdehyde => Propanoyl-CoA. (S)-Methylmalonate semialdehyde + CoA + NAD+ <=> Propanoyl-CoA + CO2 + NADH + H+ (R00935, EC 1.2.1.27). Catalysed by malonate-semialdehyde dehydrogenase (acetylating) / methylmalonate-semialdehyde dehydrogenase: K788_0004367, K788_0003602, K788_0004216, K788_0008226.
Succinate <=> Succinyl-CoA. ATP + Succinate + CoA <=> ADP + Orthophosphate + Succinyl-CoA (R00405, EC 6.2.1.5). Catalysed by succinyl-CoA synthetase alpha subunit: K788_0005302, K788_0006747; succinyl-CoA synthetase beta subunit: K788_0005303, K788_0006748.
Glycerone phosphate => Methylglyoxal. Glycerone phosphate <=> Methylglyoxal + Orthophosphate (R01016, EC 4.2.3.3). Catalysed by methylglyoxal synthase: K788_0006659.
(S)-Lactate <=> Lactoyl-CoA. Lactoyl-CoA + Propanoate <=> (S)-Lactate + Propanoyl-CoA (R01449, EC 2.8.3.1). Catalysed by propionate CoA-transferase: K788_0006984, K788_0000865.

Modules complete in this genome
Methylcitrate cycle (M00982)
